One subsystem of EMBL GEMs Terasakiella pusilla DSM 6293, a genome-scale metabolic model of Terasakiella pusilla DSM 6293: 6 reactions and 8 genes.
The model file names no subsystems; reactions are grouped by the subsystem or pathway that their identifiers have in BiGG, VMH, KEGG or MetaCyc, so a group may be only a fragment of its pathway.

1. Isocitrate lyase, EC 4.1.3.1
   Isocitrate => Glyoxylate + Succinate  (cytosol)
   Genes: WP_028879623.1

2. Malate synthase, EC 2.3.3.9
   Acetyl-CoA + Glyoxylate + H2O => CoA + H+ + L-Malate  (cytosol)
   Genes: WP_051609960.1

3. Malic enzyme (NADP), EC 1.1.1.40
   L-Malate + NADP+ => CO2 + NADPH + Pyruvate  (cytosol)
   Genes: WP_028877811.1 or WP_028878523.1

4. Inorganic diphosphatase, EC 3.6.1.1
   H2O + Diphosphate => H+ + 2 Phosphate  (cytosol)
   Genes: WP_028878047.1 or WP_028878381.1 or WP_051609827.1

5. Inorganic triphosphatase, EC 3.6.1.25
   H2O + Inorganic triphosphate => H+ + Phosphate + Diphosphate  (cytosol)
   Genes: WP_028878381.1 or WP_051609827.1

6. Phosphoenolpyruvate carboxykinase, EC 4.1.1.49
   ATP + Oxaloacetate => ADP + CO2 + Phosphoenolpyruvate  (cytosol)
   Genes: WP_051610111.1

Subsystem: Anaplerotic Reactions